Chromatin organisation > nucleosome remodeling > other chromatin remodeling activities
Vanilla planifolia, MapMan bin assignment (PLAZA 5.0)

Identifier: 12.4.8
Parent bin: Chromatin organisation > nucleosome remodeling
Child terms with annotated genes: Chromatin organisation > nucleosome remodeling > other chromatin remodeling activities > Rad54-like group (2); Chromatin organisation > nucleosome remodeling > other chromatin remodeling activities > SSO1653-like group (7); Chromatin organisation > nucleosome remodeling > other chromatin remodeling activities > Rad5/16-like group (3); Chromatin organisation > nucleosome remodeling > other chromatin remodeling activities > SMARCAL1-like group (1)

Chromatin organisation > nucleosome remodeling > other chromatin remodeling activities > Rad54-like group (2):
- HPP92_015192
- HPP92_016725

Chromatin organisation > nucleosome remodeling > other chromatin remodeling activities > SSO1653-like group (7):
HPP92_010208 HPP92_000084 HPP92_001017 HPP92_010228 HPP92_015726 HPP92_009781 HPP92_012544

Chromatin organisation > nucleosome remodeling > other chromatin remodeling activities > Rad5/16-like group (3):
- HPP92_001142
- HPP92_004971
- HPP92_012412

Chromatin organisation > nucleosome remodeling > other chromatin remodeling activities > SMARCAL1-like group (1):
HPP92_013436
